Organism: Tyrannus savana. Proteins placed by automatic annotation (unreviewed entries).

Member: trimethyllysine dioxygenase (EC 1.14.11.8). Genes: Tmlhe (TYRSAV_R08350, A0A7L0X6E6)
  N(6),N(6),N(6)-trimethyl-L-lysine + 2-oxoglutarate + O2 = (3S)-3-hydroxy-N(6),N(6),N(6)-trimethyl-L-lysine + succinate + CO2 [RHEA:14181]
Member: gamma-butyrobetaine dioxygenase (EC 1.14.11.1). Genes: Bbox1 (TYRSAV_R05742, A0A7L0XBD7)
  4-(trimethylamino)butanoate + 2-oxoglutarate + O2 = carnitine + succinate + CO2 [RHEA:24028]

Pathway: carnitine biosynthesis (amine and polyamine biosynthesis) in Tyrannus savana.
